Organism: Glaciihabitans arcticus. Proteins placed by automatic annotation (unreviewed entries).

Other members. Genes: EYE40_00330 (A0A4Q9GMV1), rfbD (EYE40_00180, A0A4Q9GQT0)

Pathway: dTDP-L-rhamnose biosynthesis (carbohydrate biosynthesis) in Glaciihabitans arcticus.
